Regulon: Carubv10026720m.g targets (part 1 of 4)
Species: Capsella rubella
Database: PlantRegMap
Method: promoter scan with the factor's binding motif, no further support

Genes with the motif in their promoter (5167):
Carubv10000012m.g, Carubv10000015m.g, Carubv10000020m.g, Carubv10000021m.g, Carubv10000024m.g, Carubv10000038m.g, Carubv10000045m.g, Carubv10000047m.g, Carubv10000051m.g, Carubv10000061m.g, Carubv10000066m.g, Carubv10000068m.g, Carubv10000071m.g, Carubv10000076m.g, Carubv10000090m.g, Carubv10000093m.g, Carubv10000094m.g, Carubv10000095m.g, Carubv10000100m.g, Carubv10000105m.g, Carubv10000107m.g, Carubv10000113m.g, Carubv10000114m.g, Carubv10000115m.g, Carubv10000120m.g,
Carubv10000121m.g, Carubv10000122m.g, Carubv10000123m.g, Carubv10000128m.g, Carubv10000132m.g, Carubv10000133m.g, Carubv10000140m.g, Carubv10000150m.g, Carubv10000165m.g, Carubv10000168m.g, Carubv10000172m.g, Carubv10000183m.g, Carubv10000186m.g, Carubv10000200m.g, Carubv10000203m.g, Carubv10000209m.g, Carubv10000211m.g, Carubv10000214m.g, Carubv10000220m.g, Carubv10000223m.g, Carubv10000229m.g, Carubv10000234m.g, Carubv10000237m.g, Carubv10000240m.g, Carubv10000243m.g,
Carubv10000252m.g, Carubv10000256m.g, Carubv10000259m.g, Carubv10000261m.g, Carubv10000271m.g, Carubv10000282m.g, Carubv10000294m.g, Carubv10000297m.g, Carubv10000312m.g, Carubv10000313m.g, Carubv10000331m.g, Carubv10000333m.g, Carubv10000335m.g, Carubv10000336m.g, Carubv10000339m.g, Carubv10000340m.g, Carubv10000347m.g, Carubv10000356m.g, Carubv10000359m.g, Carubv10000362m.g, Carubv10000364m.g, Carubv10000365m.g, Carubv10000370m.g, Carubv10000376m.g, Carubv10000377m.g,
Carubv10000381m.g, Carubv10000389m.g, Carubv10000392m.g, Carubv10000400m.g, Carubv10000403m.g, Carubv10000405m.g, Carubv10000411m.g, Carubv10000418m.g, Carubv10000420m.g, Carubv10000421m.g, Carubv10000422m.g, Carubv10000423m.g, Carubv10000426m.g, Carubv10000430m.g, Carubv10000437m.g, Carubv10000439m.g, Carubv10000441m.g, Carubv10000446m.g, Carubv10000458m.g, Carubv10000464m.g, Carubv10000474m.g, Carubv10000475m.g, Carubv10000479m.g, Carubv10000485m.g, Carubv10000488m.g,
Carubv10000490m.g, Carubv10000493m.g, Carubv10000495m.g, Carubv10000506m.g, Carubv10000512m.g, Carubv10000513m.g, Carubv10000522m.g, Carubv10000525m.g, Carubv10000537m.g, Carubv10000540m.g, Carubv10000546m.g, Carubv10000551m.g, Carubv10000553m.g, Carubv10000556m.g, Carubv10000557m.g, Carubv10000564m.g, Carubv10000569m.g, Carubv10000573m.g, Carubv10000582m.g, Carubv10000600m.g, Carubv10000601m.g, Carubv10000609m.g, Carubv10000612m.g, Carubv10000613m.g, Carubv10000615m.g,
Carubv10000621m.g, Carubv10000625m.g, Carubv10000627m.g, Carubv10000632m.g, Carubv10000639m.g, Carubv10000641m.g, Carubv10000643m.g, Carubv10000647m.g, Carubv10000648m.g, Carubv10000654m.g, Carubv10000658m.g, Carubv10000660m.g, Carubv10000661m.g, Carubv10000672m.g, Carubv10000683m.g, Carubv10000685m.g, Carubv10000688m.g, Carubv10000693m.g, Carubv10000696m.g, Carubv10000703m.g, Carubv10000705m.g, Carubv10000714m.g, Carubv10000717m.g, Carubv10000723m.g, Carubv10000732m.g,
Carubv10000742m.g, Carubv10000750m.g, Carubv10000767m.g, Carubv10000777m.g, Carubv10000778m.g, Carubv10000779m.g, Carubv10000781m.g, Carubv10000785m.g, Carubv10000786m.g, Carubv10000789m.g, Carubv10000794m.g, Carubv10000798m.g, Carubv10000808m.g, Carubv10000815m.g, Carubv10000825m.g, Carubv10000828m.g, Carubv10000830m.g, Carubv10000835m.g, Carubv10000836m.g, Carubv10000842m.g, Carubv10000846m.g, Carubv10000849m.g, Carubv10000851m.g, Carubv10000854m.g, Carubv10000864m.g,
Carubv10000872m.g, Carubv10000884m.g, Carubv10000885m.g, Carubv10000888m.g, Carubv10000893m.g, Carubv10000897m.g, Carubv10000901m.g, Carubv10000904m.g, Carubv10000906m.g, Carubv10000911m.g, Carubv10000913m.g, Carubv10000916m.g, Carubv10000919m.g, Carubv10000921m.g, Carubv10000926m.g, Carubv10000930m.g, Carubv10000938m.g, Carubv10000939m.g, Carubv10000946m.g, Carubv10000948m.g, Carubv10000949m.g, Carubv10000955m.g, Carubv10000956m.g, Carubv10000957m.g, Carubv10000960m.g,
Carubv10000963m.g, Carubv10000965m.g, Carubv10000966m.g, Carubv10000969m.g, Carubv10000976m.g, Carubv10000979m.g, Carubv10000982m.g, Carubv10000987m.g, Carubv10000988m.g, Carubv10000990m.g, Carubv10000997m.g, Carubv10001022m.g, Carubv10001027m.g, Carubv10001032m.g, Carubv10001034m.g, Carubv10001048m.g, Carubv10001050m.g, Carubv10001052m.g, Carubv10001055m.g, Carubv10001057m.g, Carubv10001061m.g, Carubv10001065m.g, Carubv10001068m.g, Carubv10001080m.g, Carubv10001086m.g,
Carubv10001116m.g, Carubv10001122m.g, Carubv10001125m.g, Carubv10001127m.g, Carubv10001131m.g, Carubv10001133m.g, Carubv10001142m.g, Carubv10001146m.g, Carubv10001147m.g, Carubv10001159m.g, Carubv10001162m.g, Carubv10001168m.g, Carubv10001170m.g, Carubv10001177m.g, Carubv10001180m.g, Carubv10001181m.g, Carubv10001190m.g, Carubv10001194m.g, Carubv10001197m.g, Carubv10001202m.g, Carubv10001205m.g, Carubv10001210m.g, Carubv10001211m.g, Carubv10001223m.g, Carubv10001225m.g,
Carubv10001229m.g, Carubv10001233m.g, Carubv10001242m.g, Carubv10001243m.g, Carubv10001247m.g, Carubv10001250m.g, Carubv10001251m.g, Carubv10001253m.g, Carubv10001261m.g, Carubv10001264m.g, Carubv10001265m.g, Carubv10001271m.g, Carubv10001280m.g, Carubv10001287m.g, Carubv10001288m.g, Carubv10001290m.g, Carubv10001293m.g, Carubv10001305m.g, Carubv10001309m.g, Carubv10001312m.g, Carubv10001315m.g, Carubv10001319m.g, Carubv10001320m.g, Carubv10001321m.g, Carubv10001324m.g,
Carubv10001328m.g, Carubv10001335m.g, Carubv10001336m.g, Carubv10001338m.g, Carubv10001340m.g, Carubv10001353m.g, Carubv10001354m.g, Carubv10001356m.g, Carubv10001362m.g, Carubv10001364m.g, Carubv10001366m.g, Carubv10001372m.g, Carubv10001373m.g, Carubv10001388m.g, Carubv10001391m.g, Carubv10001403m.g, Carubv10001406m.g, Carubv10001411m.g, Carubv10001420m.g, Carubv10001422m.g, Carubv10001423m.g, Carubv10001433m.g, Carubv10001446m.g, Carubv10001459m.g, Carubv10001467m.g,
Carubv10001469m.g, Carubv10001482m.g, Carubv10001483m.g, Carubv10001491m.g, Carubv10001494m.g, Carubv10001499m.g, Carubv10001508m.g, Carubv10001512m.g, Carubv10001520m.g, Carubv10001526m.g, Carubv10001534m.g, Carubv10001539m.g, Carubv10001546m.g, Carubv10001556m.g, Carubv10001563m.g, Carubv10001573m.g, Carubv10001574m.g, Carubv10001579m.g, Carubv10001581m.g, Carubv10001582m.g, Carubv10001590m.g, Carubv10001591m.g, Carubv10001608m.g, Carubv10001612m.g, Carubv10001623m.g,
Carubv10001627m.g, Carubv10001640m.g, Carubv10001652m.g, Carubv10001660m.g, Carubv10001662m.g, Carubv10001665m.g, Carubv10001679m.g, Carubv10001682m.g, Carubv10001690m.g, Carubv10001695m.g, Carubv10001701m.g, Carubv10001712m.g, Carubv10001713m.g, Carubv10001716m.g, Carubv10001722m.g, Carubv10001726m.g, Carubv10001729m.g, Carubv10001731m.g, Carubv10001733m.g, Carubv10001734m.g, Carubv10001737m.g, Carubv10001741m.g, Carubv10001749m.g, Carubv10001761m.g, Carubv10001778m.g,
Carubv10001781m.g, Carubv10001782m.g, Carubv10001783m.g, Carubv10001785m.g, Carubv10001787m.g, Carubv10001796m.g, Carubv10001798m.g, Carubv10001807m.g, Carubv10001809m.g, Carubv10001812m.g, Carubv10001813m.g, Carubv10001818m.g, Carubv10001819m.g, Carubv10001820m.g, Carubv10001821m.g, Carubv10001824m.g, Carubv10001826m.g, Carubv10001829m.g, Carubv10001832m.g, Carubv10001835m.g, Carubv10001848m.g, Carubv10001860m.g, Carubv10001863m.g, Carubv10001877m.g, Carubv10001896m.g,
Carubv10001898m.g, Carubv10001899m.g, Carubv10001902m.g, Carubv10001913m.g, Carubv10001924m.g, Carubv10001928m.g, Carubv10001929m.g, Carubv10001956m.g, Carubv10001959m.g, Carubv10001963m.g, Carubv10001967m.g, Carubv10001972m.g, Carubv10001973m.g, Carubv10001974m.g, Carubv10001981m.g, Carubv10001982m.g, Carubv10001987m.g, Carubv10001988m.g, Carubv10001993m.g, Carubv10001994m.g, Carubv10002000m.g, Carubv10002006m.g, Carubv10002008m.g, Carubv10002015m.g, Carubv10002020m.g,
Carubv10002025m.g, Carubv10002033m.g, Carubv10002036m.g, Carubv10002038m.g, Carubv10002041m.g, Carubv10002045m.g, Carubv10002053m.g, Carubv10002056m.g, Carubv10002061m.g, Carubv10002064m.g, Carubv10002066m.g, Carubv10002073m.g, Carubv10002079m.g, Carubv10002087m.g, Carubv10002091m.g, Carubv10002093m.g, Carubv10002098m.g, Carubv10002104m.g, Carubv10002106m.g, Carubv10002123m.g, Carubv10002126m.g, Carubv10002147m.g, Carubv10002149m.g, Carubv10002162m.g, Carubv10002163m.g,
Carubv10002166m.g, Carubv10002167m.g, Carubv10002189m.g, Carubv10002191m.g, Carubv10002192m.g, Carubv10002195m.g, Carubv10002196m.g, Carubv10002211m.g, Carubv10002213m.g, Carubv10002214m.g, Carubv10002222m.g, Carubv10002230m.g, Carubv10002244m.g, Carubv10002251m.g, Carubv10002255m.g, Carubv10002270m.g, Carubv10002273m.g, Carubv10002286m.g, Carubv10002293m.g, Carubv10002297m.g, Carubv10002303m.g, Carubv10002304m.g, Carubv10002312m.g, Carubv10002313m.g, Carubv10002317m.g,
Carubv10002323m.g, Carubv10002335m.g, Carubv10002338m.g, Carubv10002349m.g, Carubv10002355m.g, Carubv10002362m.g, Carubv10002365m.g, Carubv10002366m.g, Carubv10002409m.g, Carubv10002410m.g, Carubv10002411m.g, Carubv10002414m.g, Carubv10002417m.g, Carubv10002422m.g, Carubv10002423m.g, Carubv10002432m.g, Carubv10002439m.g, Carubv10002440m.g, Carubv10002448m.g, Carubv10002454m.g, Carubv10002461m.g, Carubv10002480m.g, Carubv10002487m.g, Carubv10002498m.g, Carubv10002500m.g,
Carubv10002503m.g, Carubv10002511m.g, Carubv10002516m.g, Carubv10002520m.g, Carubv10002526m.g, Carubv10002527m.g, Carubv10002531m.g, Carubv10002535m.g, Carubv10002541m.g, Carubv10002560m.g, Carubv10002570m.g, Carubv10002588m.g, Carubv10002593m.g, Carubv10002595m.g, Carubv10002596m.g, Carubv10002598m.g, Carubv10002600m.g, Carubv10002615m.g, Carubv10002618m.g, Carubv10002619m.g, Carubv10002626m.g, Carubv10002638m.g, Carubv10002639m.g, Carubv10002640m.g, Carubv10002648m.g,
Carubv10002652m.g, Carubv10002654m.g, Carubv10002657m.g, Carubv10002672m.g, Carubv10002682m.g, Carubv10002688m.g, Carubv10002691m.g, Carubv10002694m.g, Carubv10002705m.g, Carubv10002707m.g, Carubv10002711m.g, Carubv10002712m.g, Carubv10002727m.g, Carubv10002729m.g, Carubv10002734m.g, Carubv10002735m.g, Carubv10002737m.g, Carubv10002740m.g, Carubv10002742m.g, Carubv10002750m.g, Carubv10002754m.g, Carubv10002756m.g, Carubv10002763m.g, Carubv10002768m.g, Carubv10002769m.g,
Carubv10002775m.g, Carubv10002778m.g, Carubv10002787m.g, Carubv10002792m.g, Carubv10002793m.g, Carubv10002801m.g, Carubv10002802m.g, Carubv10002806m.g, Carubv10002807m.g, Carubv10002816m.g, Carubv10002821m.g, Carubv10002824m.g, Carubv10002831m.g, Carubv10002838m.g, Carubv10002839m.g, Carubv10002843m.g, Carubv10002862m.g, Carubv10002863m.g, Carubv10002864m.g, Carubv10002867m.g, Carubv10002878m.g, Carubv10002905m.g, Carubv10002910m.g, Carubv10002916m.g, Carubv10002924m.g,
Carubv10002926m.g, Carubv10002928m.g, Carubv10002949m.g, Carubv10002952m.g, Carubv10002956m.g, Carubv10002964m.g, Carubv10002965m.g, Carubv10002970m.g, Carubv10002973m.g, Carubv10002978m.g, Carubv10002982m.g, Carubv10002987m.g, Carubv10003009m.g, Carubv10003010m.g, Carubv10003013m.g, Carubv10003014m.g, Carubv10003022m.g, Carubv10003023m.g, Carubv10003031m.g, Carubv10003038m.g, Carubv10003042m.g, Carubv10003057m.g, Carubv10003062m.g, Carubv10003063m.g, Carubv10003064m.g,
Carubv10003088m.g, Carubv10003100m.g, Carubv10003113m.g, Carubv10003117m.g, Carubv10003124m.g, Carubv10003130m.g, Carubv10003137m.g, Carubv10003140m.g, Carubv10003148m.g, Carubv10003150m.g, Carubv10003166m.g, Carubv10003181m.g, Carubv10003186m.g, Carubv10003193m.g, Carubv10003196m.g, Carubv10003199m.g, Carubv10003201m.g, Carubv10003204m.g, Carubv10003211m.g, Carubv10003215m.g, Carubv10003219m.g, Carubv10003227m.g, Carubv10003238m.g, Carubv10003241m.g, Carubv10003242m.g,
Carubv10003243m.g, Carubv10003246m.g, Carubv10003253m.g, Carubv10003259m.g, Carubv10003262m.g, Carubv10003265m.g, Carubv10003269m.g, Carubv10003277m.g, Carubv10003290m.g, Carubv10003299m.g, Carubv10003314m.g, Carubv10003317m.g, Carubv10003318m.g, Carubv10003320m.g, Carubv10003322m.g, Carubv10003324m.g, Carubv10003325m.g, Carubv10003326m.g, Carubv10003345m.g, Carubv10003347m.g, Carubv10003358m.g, Carubv10003361m.g, Carubv10003366m.g, Carubv10003370m.g, Carubv10003371m.g,
Carubv10003384m.g, Carubv10003389m.g, Carubv10003400m.g, Carubv10003402m.g, Carubv10003425m.g, Carubv10003441m.g, Carubv10003447m.g, Carubv10003448m.g, Carubv10003450m.g, Carubv10003458m.g, Carubv10003460m.g, Carubv10003468m.g, Carubv10003491m.g, Carubv10003492m.g, Carubv10003497m.g, Carubv10003503m.g, Carubv10003507m.g, Carubv10003509m.g, Carubv10003510m.g, Carubv10003513m.g, Carubv10003515m.g, Carubv10003523m.g, Carubv10003530m.g, Carubv10003538m.g, Carubv10003545m.g,
Carubv10003547m.g, Carubv10003549m.g, Carubv10003566m.g, Carubv10003567m.g, Carubv10003575m.g, Carubv10003581m.g, Carubv10003586m.g, Carubv10003598m.g, Carubv10003601m.g, Carubv10003610m.g, Carubv10003611m.g, Carubv10003612m.g, Carubv10003617m.g, Carubv10003623m.g, Carubv10003637m.g, Carubv10003641m.g, Carubv10003645m.g, Carubv10003651m.g, Carubv10003659m.g, Carubv10003660m.g, Carubv10003675m.g, Carubv10003677m.g, Carubv10003678m.g, Carubv10003687m.g, Carubv10003688m.g,
Carubv10003691m.g, Carubv10003702m.g, Carubv10003703m.g, Carubv10003706m.g, Carubv10003707m.g, Carubv10003709m.g, Carubv10003712m.g, Carubv10003724m.g, Carubv10003732m.g, Carubv10003735m.g, Carubv10003737m.g, Carubv10003742m.g, Carubv10003743m.g, Carubv10003749m.g, Carubv10003750m.g, Carubv10003758m.g, Carubv10003760m.g, Carubv10003762m.g, Carubv10003763m.g, Carubv10003766m.g, Carubv10003768m.g, Carubv10003778m.g, Carubv10003785m.g, Carubv10003789m.g, Carubv10003797m.g,
Carubv10003798m.g, Carubv10003803m.g, Carubv10003806m.g, Carubv10003811m.g, Carubv10003816m.g, Carubv10003831m.g, Carubv10003846m.g, Carubv10003852m.g, Carubv10003855m.g, Carubv10003857m.g, Carubv10003859m.g, Carubv10003869m.g, Carubv10003874m.g, Carubv10003895m.g, Carubv10003904m.g, Carubv10003905m.g, Carubv10003908m.g, Carubv10003921m.g, Carubv10003928m.g, Carubv10003931m.g, Carubv10003935m.g, Carubv10003937m.g, Carubv10003957m.g, Carubv10003978m.g, Carubv10003979m.g,
Carubv10003982m.g, Carubv10003989m.g, Carubv10003998m.g, Carubv10004004m.g, Carubv10004014m.g, Carubv10004031m.g, Carubv10004039m.g, Carubv10004040m.g, Carubv10004041m.g, Carubv10004050m.g, Carubv10004056m.g, Carubv10004061m.g, Carubv10004062m.g, Carubv10004068m.g, Carubv10004075m.g, Carubv10004077m.g, Carubv10004082m.g, Carubv10004083m.g, Carubv10004084m.g, Carubv10004085m.g, Carubv10004087m.g, Carubv10004102m.g, Carubv10004103m.g, Carubv10004105m.g, Carubv10004107m.g,
Carubv10004110m.g, Carubv10004114m.g, Carubv10004116m.g, Carubv10004117m.g, Carubv10004119m.g, Carubv10004127m.g, Carubv10004128m.g, Carubv10004129m.g, Carubv10004132m.g, Carubv10004145m.g, Carubv10004147m.g, Carubv10004149m.g, Carubv10004156m.g, Carubv10004158m.g, Carubv10004160m.g, Carubv10004164m.g, Carubv10004166m.g, Carubv10004167m.g, Carubv10004170m.g, Carubv10004171m.g, Carubv10004178m.g, Carubv10004179m.g, Carubv10004187m.g, Carubv10004188m.g, Carubv10004191m.g,
Carubv10004194m.g, Carubv10004209m.g, Carubv10004213m.g, Carubv10004214m.g, Carubv10004216m.g, Carubv10004219m.g, Carubv10004231m.g, Carubv10004234m.g, Carubv10004245m.g, Carubv10004251m.g, Carubv10004254m.g, Carubv10004261m.g, Carubv10004267m.g, Carubv10004296m.g, Carubv10004302m.g, Carubv10004303m.g, Carubv10004313m.g, Carubv10004320m.g, Carubv10004322m.g, Carubv10004329m.g, Carubv10004339m.g, Carubv10004345m.g, Carubv10004359m.g, Carubv10004360m.g, Carubv10004364m.g,
Carubv10004371m.g, Carubv10004374m.g, Carubv10004375m.g, Carubv10004381m.g, Carubv10004382m.g, Carubv10004388m.g, Carubv10004396m.g, Carubv10004404m.g, Carubv10004406m.g, Carubv10004409m.g, Carubv10004414m.g, Carubv10004419m.g, Carubv10004421m.g, Carubv10004434m.g, Carubv10004437m.g, Carubv10004439m.g, Carubv10004443m.g, Carubv10004447m.g, Carubv10004448m.g, Carubv10004449m.g, Carubv10004454m.g, Carubv10004461m.g, Carubv10004465m.g, Carubv10004468m.g, Carubv10004479m.g,
Carubv10004481m.g, Carubv10004491m.g, Carubv10004495m.g, Carubv10004497m.g, Carubv10004500m.g, Carubv10004512m.g, Carubv10004518m.g, Carubv10004522m.g, Carubv10004524m.g, Carubv10004527m.g, Carubv10004529m.g, Carubv10004535m.g, Carubv10004537m.g, Carubv10004542m.g, Carubv10004543m.g, Carubv10004553m.g, Carubv10004559m.g, Carubv10004560m.g, Carubv10004562m.g, Carubv10004564m.g, Carubv10004568m.g, Carubv10004569m.g, Carubv10004577m.g, Carubv10004592m.g, Carubv10004597m.g,
Carubv10004601m.g, Carubv10004611m.g, Carubv10004614m.g, Carubv10004615m.g, Carubv10004617m.g, Carubv10004624m.g, Carubv10004627m.g, Carubv10004629m.g, Carubv10004639m.g, Carubv10004640m.g, Carubv10004649m.g, Carubv10004650m.g, Carubv10004652m.g, Carubv10004653m.g, Carubv10004655m.g, Carubv10004657m.g, Carubv10004661m.g, Carubv10004670m.g, Carubv10004674m.g, Carubv10004676m.g, Carubv10004678m.g, Carubv10004679m.g, Carubv10004680m.g, Carubv10004684m.g, Carubv10004700m.g,
Carubv10004706m.g, Carubv10004707m.g, Carubv10004713m.g, Carubv10004714m.g, Carubv10004719m.g, Carubv10004721m.g, Carubv10004724m.g, Carubv10004729m.g, Carubv10004731m.g, Carubv10004732m.g, Carubv10004734m.g, Carubv10004745m.g, Carubv10004749m.g, Carubv10004758m.g, Carubv10004759m.g, Carubv10004767m.g, Carubv10004774m.g, Carubv10004784m.g, Carubv10004792m.g, Carubv10004795m.g, Carubv10004799m.g, Carubv10004802m.g, Carubv10004806m.g, Carubv10004808m.g, Carubv10004823m.g,
Carubv10004827m.g, Carubv10004828m.g, Carubv10004834m.g, Carubv10004835m.g, Carubv10004841m.g, Carubv10004843m.g, Carubv10004849m.g, Carubv10004861m.g, Carubv10004863m.g, Carubv10004867m.g, Carubv10004871m.g, Carubv10004874m.g, Carubv10004879m.g, Carubv10004884m.g, Carubv10004885m.g, Carubv10004886m.g, Carubv10004889m.g, Carubv10004892m.g, Carubv10004907m.g, Carubv10004913m.g, Carubv10004914m.g, Carubv10004923m.g, Carubv10004925m.g, Carubv10004930m.g, Carubv10004933m.g,
Carubv10004935m.g, Carubv10004944m.g, Carubv10004947m.g, Carubv10004950m.g, Carubv10004951m.g, Carubv10004954m.g, Carubv10004959m.g, Carubv10004964m.g, Carubv10004968m.g, Carubv10004978m.g, Carubv10004984m.g, Carubv10004995m.g, Carubv10004997m.g, Carubv10004998m.g, Carubv10004999m.g, Carubv10005015m.g, Carubv10005019m.g, Carubv10005029m.g, Carubv10005030m.g, Carubv10005034m.g, Carubv10005039m.g, Carubv10005042m.g, Carubv10005047m.g, Carubv10005048m.g, Carubv10005053m.g,
Carubv10005057m.g, Carubv10005058m.g, Carubv10005059m.g, Carubv10005064m.g, Carubv10005068m.g, Carubv10005069m.g, Carubv10005071m.g, Carubv10005085m.g, Carubv10005087m.g, Carubv10005099m.g, Carubv10005100m.g, Carubv10005113m.g, Carubv10005119m.g, Carubv10005130m.g, Carubv10005131m.g, Carubv10005142m.g, Carubv10005153m.g, Carubv10005157m.g, Carubv10005161m.g, Carubv10005165m.g, Carubv10005175m.g, Carubv10005179m.g, Carubv10005180m.g, Carubv10005186m.g, Carubv10005196m.g,
Carubv10005201m.g, Carubv10005203m.g, Carubv10005205m.g, Carubv10005212m.g, Carubv10005213m.g, Carubv10005215m.g, Carubv10005221m.g, Carubv10005222m.g, Carubv10005229m.g, Carubv10005234m.g, Carubv10005242m.g, Carubv10005243m.g, Carubv10005254m.g, Carubv10005269m.g, Carubv10005274m.g, Carubv10005275m.g, Carubv10005291m.g, Carubv10005293m.g, Carubv10005297m.g, Carubv10005300m.g, Carubv10005303m.g, Carubv10005309m.g, Carubv10005314m.g, Carubv10005320m.g, Carubv10005326m.g,
Carubv10005329m.g, Carubv10005340m.g, Carubv10005341m.g, Carubv10005342m.g, Carubv10005369m.g, Carubv10005370m.g, Carubv10005371m.g, Carubv10005376m.g, Carubv10005382m.g, Carubv10005386m.g, Carubv10005408m.g, Carubv10005413m.g, Carubv10005422m.g, Carubv10005436m.g, Carubv10005444m.g, Carubv10005453m.g, Carubv10005458m.g, Carubv10005460m.g, Carubv10005463m.g, Carubv10005465m.g, Carubv10005479m.g, Carubv10005489m.g, Carubv10005497m.g, Carubv10005499m.g, Carubv10005505m.g,
Carubv10005514m.g, Carubv10005516m.g, Carubv10005519m.g, Carubv10005522m.g, Carubv10005532m.g, Carubv10005536m.g, Carubv10005540m.g, Carubv10005541m.g, Carubv10005542m.g, Carubv10005551m.g, Carubv10005555m.g, Carubv10005559m.g, Carubv10005567m.g, Carubv10005573m.g, Carubv10005575m.g, Carubv10005584m.g, Carubv10005586m.g, Carubv10005590m.g, Carubv10005594m.g, Carubv10005606m.g, Carubv10005612m.g, Carubv10005618m.g, Carubv10005620m.g, Carubv10005624m.g, Carubv10005625m.g,
Carubv10005629m.g, Carubv10005644m.g, Carubv10005651m.g, Carubv10005657m.g, Carubv10005669m.g, Carubv10005679m.g, Carubv10005684m.g, Carubv10005697m.g, Carubv10005698m.g, Carubv10005709m.g, Carubv10005711m.g, Carubv10005722m.g, Carubv10005727m.g, Carubv10005734m.g, Carubv10005735m.g, Carubv10005742m.g, Carubv10005744m.g, Carubv10005763m.g, Carubv10005773m.g, Carubv10005778m.g, Carubv10005780m.g, Carubv10005781m.g, Carubv10005794m.g, Carubv10005802m.g, Carubv10005804m.g,
Carubv10005809m.g, Carubv10005824m.g, Carubv10005834m.g, Carubv10005840m.g, Carubv10005846m.g, Carubv10005849m.g, Carubv10005850m.g, Carubv10005853m.g, Carubv10005856m.g, Carubv10005867m.g, Carubv10005869m.g, Carubv10005870m.g, Carubv10005887m.g, Carubv10005888m.g, Carubv10005895m.g, Carubv10005902m.g, Carubv10005908m.g, Carubv10005912m.g, Carubv10005914m.g, Carubv10005919m.g, Carubv10005921m.g, Carubv10005937m.g, Carubv10005941m.g, Carubv10005952m.g, Carubv10005954m.g,
Carubv10005967m.g, Carubv10005969m.g, Carubv10005974m.g, Carubv10005978m.g, Carubv10005981m.g, Carubv10006027m.g, Carubv10006036m.g, Carubv10006053m.g, Carubv10006054m.g, Carubv10006057m.g, Carubv10006063m.g, Carubv10006066m.g, Carubv10006073m.g, Carubv10006079m.g, Carubv10006081m.g, Carubv10006083m.g, Carubv10006084m.g, Carubv10006087m.g, Carubv10006091m.g, Carubv10006094m.g, Carubv10006112m.g, Carubv10006115m.g, Carubv10006122m.g, Carubv10006139m.g, Carubv10006164m.g,
Carubv10006172m.g, Carubv10006187m.g, Carubv10006197m.g, Carubv10006200m.g, Carubv10006201m.g, Carubv10006205m.g, Carubv10006209m.g, Carubv10006210m.g, Carubv10006213m.g, Carubv10006216m.g, Carubv10006217m.g, Carubv10006223m.g, Carubv10006251m.g, Carubv10006252m.g, Carubv10006253m.g, Carubv10006255m.g, Carubv10006259m.g, Carubv10006265m.g, Carubv10006272m.g, Carubv10006288m.g, Carubv10006292m.g, Carubv10006300m.g, Carubv10006302m.g, Carubv10006306m.g, Carubv10006307m.g,
Carubv10006309m.g, Carubv10006312m.g, Carubv10006316m.g, Carubv10006324m.g, Carubv10006326m.g, Carubv10006327m.g, Carubv10006328m.g, Carubv10006342m.g, Carubv10006350m.g, Carubv10006356m.g, Carubv10006357m.g, Carubv10006359m.g, Carubv10006371m.g, Carubv10006372m.g, Carubv10006377m.g, Carubv10006382m.g, Carubv10006393m.g, Carubv10006396m.g, Carubv10006403m.g, Carubv10006414m.g, Carubv10006424m.g, Carubv10006427m.g, Carubv10006430m.g, Carubv10006432m.g, Carubv10006433m.g,
Carubv10006436m.g, Carubv10006440m.g, Carubv10006444m.g, Carubv10006451m.g, Carubv10006455m.g, Carubv10006456m.g, Carubv10006457m.g, Carubv10006465m.g, Carubv10006472m.g, Carubv10006473m.g, Carubv10006474m.g, Carubv10006475m.g, Carubv10006485m.g, Carubv10006488m.g, Carubv10006496m.g, Carubv10006512m.g, Carubv10006513m.g, Carubv10006514m.g, Carubv10006528m.g, Carubv10006533m.g, Carubv10006540m.g, Carubv10006548m.g, Carubv10006553m.g, Carubv10006554m.g, Carubv10006559m.g,
Carubv10006565m.g, Carubv10006570m.g, Carubv10006572m.g, Carubv10006575m.g, Carubv10006577m.g, Carubv10006584m.g, Carubv10006593m.g, Carubv10006597m.g, Carubv10006602m.g, Carubv10006603m.g, Carubv10006605m.g, Carubv10006608m.g, Carubv10006617m.g, Carubv10006619m.g, Carubv10006620m.g, Carubv10006624m.g, Carubv10006629m.g, Carubv10006649m.g, Carubv10006662m.g, Carubv10006667m.g, Carubv10006670m.g, Carubv10006678m.g, Carubv10006684m.g, Carubv10006691m.g, Carubv10006694m.g,
Carubv10006700m.g, Carubv10006711m.g, Carubv10006719m.g, Carubv10006721m.g, Carubv10006722m.g, Carubv10006726m.g, Carubv10006729m.g, Carubv10006743m.g, Carubv10006744m.g, Carubv10006757m.g, Carubv10006760m.g, Carubv10006765m.g, Carubv10006767m.g, Carubv10006779m.g, Carubv10006784m.g, Carubv10006792m.g, Carubv10006813m.g, Carubv10006816m.g, Carubv10006820m.g, Carubv10006825m.g, Carubv10006826m.g, Carubv10006827m.g, Carubv10006845m.g, Carubv10006852m.g, Carubv10006856m.g,
Carubv10006865m.g, Carubv10006870m.g, Carubv10006871m.g, Carubv10006879m.g, Carubv10006897m.g, Carubv10006905m.g, Carubv10006906m.g, Carubv10006918m.g, Carubv10006922m.g, Carubv10006932m.g, Carubv10006934m.g, Carubv10006937m.g, Carubv10006939m.g, Carubv10006940m.g, Carubv10006954m.g, Carubv10006965m.g, Carubv10006975m.g, Carubv10006977m.g, Carubv10007041m.g, Carubv10007051m.g, Carubv10007076m.g, Carubv10007086m.g, Carubv10007089m.g, Carubv10007096m.g, Carubv10007099m.g,
Carubv10007103m.g, Carubv10007114m.g, Carubv10007124m.g, Carubv10007136m.g, Carubv10007141m.g, Carubv10007151m.g, Carubv10007153m.g, Carubv10007165m.g, Carubv10007167m.g, Carubv10007183m.g, Carubv10007185m.g, Carubv10007188m.g, Carubv10007192m.g, Carubv10007194m.g, Carubv10007202m.g, Carubv10007210m.g, Carubv10007216m.g, Carubv10007245m.g, Carubv10007247m.g, Carubv10007254m.g, Carubv10007262m.g, Carubv10007267m.g, Carubv10007268m.g, Carubv10007274m.g, Carubv10007280m.g
